# Tp6g26220 targets

Organism: Thellungiella parvula
Source: PlantRegMap
Method: promoter scan with the factor's binding motif, no further support

Genes with the motif in their promoter (569):
Tp6g05290, Tp1g27270, Tp6g23210, Tp7g29570, Tp3g01640, Tp1g15840, Tp1g15020, Tp7g08980, Tp1g10050, Tp6g13640, Tp3g02750, Tp5g30860, Tp6g15880, Tp3g08640, Tp2g08780, Tp6g13100, Tp3g05420, Tp7g33010, Tp7g15800, Tp5g07850, Tp6g39490, Tp7g31220, Tp1g35060, Tp1g19650, Tp7g33050,
Tp2g05910, Tp7g37120, Tp5g23560, Tp3g14610, Tp2g04520, Tp4g01790, Tp2g22670, Tp6g08040, Tp1g02260, Tp1g34420, Tp2g26430, Tp4g08680, Tp6g11240, Tp4g04780, Tp5g13880, Tp3g19640, Tp3g21670, Tp6g12390, Tp6g21320, Tp5g35780, Tp3g33480, Tp7g22580, Tp6g25700, Tp5g33340, Tp2g17440,
Tp6g31440, Tp3g00040, Tp5g27170, Tp7g27320, Tp6g02760, Tp1g00160, Tp6g36740, Tp6g27630, Tp5g30230, Tp3g01090, Tp4g30030, Tp6g41120, Tp1g22240, Tp4g25990, Tp7g30440, Tp7g23480, Tp4g14360, Tp3g16060, Tp6g26920, Tp1g01090, Tp5g30480, Tp2g05970, Tp1g13850, Tp7g20940, Tp7g32990,
Tp6g15720, Tp1g09070, Tp7g03860, Tp3g10620, Tp2g30370, Tp5g21070, Tp6g28170, Tp6g39310, Tp6g33990, Tp3g29740, Tp3g00090, Tp1g41400, Tp6g07710, Tp4g27410, Tp2g01410, Tp2g27210, Tp1g33780, Tp1g23160, Tp6g02480, Tp3g20090, Tp6g12970, Tp4g09970, Tp5g28270, Tp5g28930, Tp6g12560,
Tp1g37010, Tp6g07500, Tp7g22340, Tp1g23910, Tp6g31830, Tp7g33410, Tp4g21330, Tp1g07930, Tp5g29450, Tp4g27190, Tp5g06710, Tp6g34630, Tp1g20340, Tp6g14270, Tp4g10960, Tp6g23190, Tp5g34060, Tp3g01010, Tp7g16730, Tp7g30450, Tp2g15830, Tp6g37870, Tp2g27580, Tp4g20510, Tp6g38920,
Tp4g21440, Tp2g09630, Tp5g00200, Tp4g16720, Tp3g18500, Tp3g09780, Tp7g20130, Tp5g32980, Tp2g00300, Tp3g30600, Tp3g08340, Tp3g09620, Tp1g15360, Tp1g02270, Tp6g20350, Tp2g29430, Tp3g11610, Tp3g22470, Tp4g26850, Tp1g16080, Tp1g11100, Tp1g01540, Tp6g25380, Tp1g13560, Tp7g15500,
Tp7g15360, Tp5g07240, Tp2g03670, Tp6g01760, Tp5g33720, Tp4g13130, Tp7g30460, Tp3g06150, Tp4g18940, Tp2g24680, Tp4g18800, Tp6g38160, Tp3g18110, Tp1g28400, Tp1g26580, Tp1g41760, Tp5g08870, Tp5g29460, Tp3g34170, Tp1g35080, Tp6g18380, Tp7g07860, Tp1g30920, Tp4g22210, Tp2g27710,
Tp1g35800, Tp7g23040, Tp3g12880, Tp2g20420, Tp2g22450, Tp5g14030, Tp4g13360, Tp3g10310, Tp1g12590, Tp5g25660, Tp1g14760, Tp4g16220, Tp4g08370, Tp5g25180, Tp1g26640, Tp4g10840, Tp5g18210, Tp4g22380, Tp2g16570, Tp2g28610, Tp6g36860, Tp4g22470, Tp5g35800, Tp2g11550, Tp3g33950,
Tp7g28020, Tp3g11890, Tp3g18390, Tp6g30660, Tp2g19990, Tp4g20030, Tp7g32910, Tp1g34710, Tp1g11350, Tp1g26240, Tp6g05530, Tp2g17890, Tp7g27270, Tp5g29640, Tp6g30710, Tp1g36380, Tp3g13080, Tp1g24590, Tp2g15360, Tp4g10510, Tp5g06870, Tp5g29250, Tp7g25660, Tp3g10050, Tp4g24450,
Tp7g12480, Tp1g07100, Tp7g28930, Tp1g15010, Tp7g17960, Tp5g13140, Tp6g30170, Tp1g02400, Tp4g18860, Tp3g01920, Tp7g16390, Tp4g26510, Tp6g14720, Tp6g30310, Tp5g06370, Tp1g35020, Tp3g21310, Tp5g09220, Tp6g02670, Tp7g10950, Tp2g30650, Tp3g15460, Tp3g15390, Tp5g10290, Tp5g22030,
Tp6g36970, Tp6g27920, Tp7g00060, Tp1g09900, Tp6g12410, Tp2g20350, Tp7g23690, Tp1g07370, Tp3g07480, Tp5g05320, Tp3g17290, Tp2g28280, Tp6g39670, Tp3g30410, Tp5g32740, Tp4g05100, Tp2g11710, Tp6g35050, Tp2g15210, Tp6g34550, Tp7g18100, Tp1g00220, Tp3g09020, Tp3g26130, Tp7g22390,
Tp2g18320, Tp5g22240, Tp3g10300, Tp5g11130, Tp6g00610, Tp3g00400, Tp6g14290, Tp6g14550, Tp3g09720, Tp6g22280, Tp5g18490, Tp4g03560, Tp3g23080, Tp4g19480, Tp3g21420, Tp6g27850, Tp1g15270, Tp5g09210, Tp4g26030, Tp7g18770, Tp6g00080, Tp4g00500, Tp6g18770, Tp3g04710, Tp7g37410,
Tp4g28500, Tp5g11790, Tp7g23700, Tp7g24670, Tp5g02470, Tp3g08540, Tp7g05270, Tp5g04810, Tp7g00600, Tp1g01660, Tp7g24730, Tp5g33650, Tp2g04900, Tp6g34750, Tp1g01460, Tp7g36880, Tp2g00530, Tp1g39020, Tp3g08560, Tp1g03310, Tp7g27670, Tp7g11500, Tp2g26240, Tp2g09360, Tp1g38800,
Tp6g41090, Tp5g35690, Tp4g13040, Tp3g15990, Tp2g25580, Tp2g28880, Tp7g01290, Tp7g23720, Tp2g16910, Tp1g24430, Tp6g12920, Tp5g00600, Tp4g12860, Tp1g16610, Tp4g21230, Tp1g20240, Tp2g23690, Tp1g25130, Tp4g29810, Tp5g31540, Tp1g39830, Tp5g33010, Tp1g29070, Tp6g33680, Tp6g01770,
Tp3g15620, Tp4g22580, Tp4g26860, Tp4g12050, Tp2g30660, Tp3g24440, Tp3g07750, Tp5g24850, Tp5g13040, Tp7g16720, Tp5g22740, Tp4g27940, Tp5g30490, Tp3g00210, Tp2g22790, Tp1g04580, Tp1g17530, Tp7g27190, Tp4g09780, Tp3g17160, Tp5g35300, Tp1g02810, Tp4g21600, Tp1g13670, Tp4g14400,
Tp1g34610, Tp3g13310, Tp2g30280, Tp5g05400, Tp1g06160, Tp1g36620, Tp6g37950, Tp1g29050, Tp1g27590, Tp4g26120, Tp3g01760, Tp1g17220, Tp1g02770, Tp7g19260, Tp3g11870, Tp6g18640, Tp5g06170, Tp6g30810, Tp2g28330, Tp5g35850, Tp2g11880, Tp5g29060, Tp3g17280, Tp7g19570, Tp3g22550,
Tp2g02740, Tp4g25610, Tp2g08410, Tp6g13090, Tp3g05280, Tp7g28140, Tp2g01390, Tp5g19410, Tp1g12070, Tp5g08320, Tp2g25100, Tp1g40080, Tp7g36630, Tp6g05510, Tp6g00210, Tp6g02290, Tp3g15540, Tp3g20440, Tp7g25650, Tp1g21920, Tp5g32440, Tp1g34440, Tp6g24380, Tp6g35690, Tp2g08140,
Tp4g27930, Tp5g24410, Tp3g01350, Tp3g11670, Tp2g17680, Tp4g26590, Tp3g13020, Tp7g26250, Tp4g22170, Tp1g27800, Tp7g34790, Tp6g04000, Tp1g00670, Tp5g15550, Tp6g41230, Tp5g33260, Tp1g12910, Tp1g12600, Tp2g10450, Tp1g12930, Tp3g23640, Tp7g19590, Tp1g04020, Tp2g09390, Tp4g23270,
Tp5g26190, Tp1g33870, Tp6g32740, Tp2g28400, Tp4g12280, Tp5g03340, Tp4g17990, Tp7g18450, Tp7g32450, Tp7g03940, Tp1g01050, Tp3g03760, Tp5g35550, Tp3g33490, Tp6g39330, Tp7g00790, Tp5g24380, Tp4g09160, Tp5g07400, Tp5g13870, Tp1g39790, Tp7g27280, Tp3g09800, Tp6g01310, Tp6g33120,
Tp1g19340, Tp2g00110, Tp6g21530, Tp5g17250, Tp2g00120, Tp6g02410, Tp7g21350, Tp6g27900, Tp2g23730, Tp6g28580, Tp7g11680, Tp6g12150, Tp4g10090, Tp1g27360, Tp1g21660, Tp4g25690, Tp7g23890, Tp7g16120, Tp6g04720, Tp1g20610, Tp7g22150, Tp7g22910, Tp4g19000, Tp6g07310, Tp2g16350,
Tp5g21600, Tp7g17100, Tp5g05810, Tp6g03630, Tp2g09300, Tp5g33030, Tp5g33040, Tp4g10360, Tp1g33520, Tp2g14460, Tp5g03670, Tp4g27110, Tp3g00490, Tp7g00290, Tp3g22270, Tp2g17880, Tp7g18130, Tp2g01870, Tp3g21350, Tp3g04700, Tp6g06830, Tp5g16880, Tp3g18510, Tp6g30500, Tp6g32080,
Tp2g22430, Tp5g03450, Tp4g27480, Tp2g04050, Tp3g33190, Tp5g33660, Tp1g23760, Tp4g15310, Tp2g12480, Tp3g26870, Tp3g30330, Tp4g28840, Tp6g41240, Tp4g14660, Tp6g24420, Tp7g24570, Tp6g05870, Tp7g34090, Tp1g38750, Tp4g25550, Tp7g32460, Tp1g20790, Tp2g07550, Tp3g32850, Tp7g26630,
Tp7g02900, Tp5g12460, Tp1g39440, Tp2g10470, Tp1g28490, Tp5g28090, Tp3g09940, Tp6g24540, Tp2g17410, Tp1g36710, Tp2g10970, Tp6g26040, Tp4g03390, Tp6g11490, Tp6g19590, Tp4g29690, Tp4g26570, Tp7g29650, Tp6g27200
